# Secondary metabolism > betaines > glycinebetaine biosynthesis > betaine-aldehyde dehydrogenase

Organism: Trochodendron aralioides
Source: MapMan bin assignment (PLAZA 5.0)

Genes assigned to this bin (2):
- TAR629G0665
- TAR371G0877

Identifier: 9.3.1.2
Parent bin: Secondary metabolism > betaines > glycinebetaine biosynthesis
